Fructan biosynthesis

Organism: Ficus carica
Source: Plant Reactome R-FCR-1119360; GO: fructan biosynthetic process (GO:0010146)

Inferred computationally, by protein orthology, from the curated rice pathway; names of forms and residue numbers follow that pathway's proteins.

Part of: Carbohydrate metabolism

Steps:

(1) sucrose+sucrose->1-kestotriose+beta-D-glucose
Equation: 2 Suc => 1-kestotriose + beta-D-glucose
Location: cytosol
Enzyme or catalyst: Homologues of glycosyl hydrolases (LOC_OS02G01590.1), sucrose 1F-fructosyltransferase activity (EC 2.4.1.99)
Where:
  Suc = sucrose
  1-kestotriose = 1-kestose
  beta-D-glucose = D-glucopyranose
  Homologues of glycosyl hydrolases (LOC_OS02G01590.1) = any of FCD_00019583, FCD_00006692

Genes (2): FCD_00006692, FCD_00019583